AGORA2 Bacteroides xylanisolvens ERR2230097: Purine synthesis
Organism: Bacteroides xylanisolvens ERR2230097
12 reactions and 12 genes.

- N6-(1,2-Dicarboxyethyl)-AMP ⇌ AMP + Fumarate in the cytosol. adenylsuccinate lyase (EC 4.3.2.2), encoded by ERR2230097.contigs.RAST.CDS.2561.
- (S)-2-[5-Amino-1-(5-phospho-D-ribosyl)imidazole-4-carboxamido]succinate ⇌ 5-Amino-1-(5-Phospho-D-ribosyl)imidazole-4-carboxamide + Fumarate in the cytosol. adenylosuccinate lyase (EC 4.3.2.2), encoded by ERR2230097.contigs.RAST.CDS.2561.
- 10-Formyltetrahydrofolate + 5-Amino-1-(5-Phospho-D-ribosyl)imidazole-4-carboxamide ⇌ 5-Formamido-1-(5-phospho-D-ribosyl)imidazole-4-carboxamide + 5,6,7,8-Tetrahydrofolate in the cytosol. Phosphoribosylaminoimidazolecarboxamide Formyltransferase (EC 2.1.2.3), encoded by (ERR2230097.contigs.RAST.CDS.4912 or ERR2230097.contigs.RAST.CDS.2702) and (ERR2230097.contigs.RAST.CDS.4912 or ERR2230097.contigs.RAST.CDS.2702).
- H2O + IMP ⇌ 5-Formamido-1-(5-phospho-D-ribosyl)imidazole-4-carboxamide in the cytosol. IMP Cyclohydrolase (EC 2.1.2.3, 3.5.4.10), encoded by (ERR2230097.contigs.RAST.CDS.4912 or ERR2230097.contigs.RAST.CDS.2702) and (ERR2230097.contigs.RAST.CDS.4912 or ERR2230097.contigs.RAST.CDS.2702).
- L-glutamine + H2O + 5-Phospho-alpha-D-ribose 1-diphosphate → L-glutamate + Diphosphate + 5-Phospho-beta-D-ribosylamine in the cytosol. Glutamine Phosphoribosyldiphosphate Amidotransferase (EC 2.4.2.14), encoded by ERR2230097.contigs.RAST.CDS.4873 or ERR2230097.contigs.RAST.CDS.705.
- ATP + Glycine + 5-Phospho-beta-D-ribosylamine → ADP + N1-(5-Phospho-D-ribosyl)glycinamide + H+ + phosphate in the cytosol. phosphoribosylglycinamide synthetase (EC 6.3.4.13), encoded by ERR2230097.contigs.RAST.CDS.225.
- 10-Formyltetrahydrofolate + N1-(5-Phospho-D-ribosyl)glycinamide → N2-Formyl-N1-(5-phospho-D-ribosyl)glycinamide + H+ + 5,6,7,8-Tetrahydrofolate in the cytosol. phosphoribosylglycinamide formyltransferase, irreversible (EC 2.1.2.2), encoded by ERR2230097.contigs.RAST.CDS.1158.
- ATP + N2-Formyl-N1-(5-phospho-D-ribosyl)glycinamide + L-glutamine + H2O → ADP + 2-(Formamido)-N1-(5-phospho-D-ribosyl)acetamidine + L-glutamate + H+ + phosphate in the cytosol. Phosphoribosylformylglycinamidine Synthase (EC 6.3.5.3), encoded by ERR2230097.contigs.RAST.CDS.2367 and ERR2230097.contigs.RAST.CDS.2367 and unknown gene.
- ATP + 2-(Formamido)-N1-(5-phospho-D-ribosyl)acetamidine → ADP + 5-amino-1-(5-phospho-D-ribosyl)imidazole + 2 H+ + phosphate in the cytosol. phosphoribosylaminoimidazole synthase (EC 6.3.3.1), encoded by ERR2230097.contigs.RAST.CDS.482.
- 5-amino-1-(5-phospho-D-ribosyl)imidazole + ATP + Bicarbonate → 5-amino-1-(5-phospho-D-ribosyl)imidazole-4-carboxylate + ADP + H+ + phosphate in the cytosol. Phosphoribosylaminoimidazole carboxylase (EC 4.1.1.21), encoded by unknown gene and ERR2230097.contigs.RAST.CDS.641.
- 5-amino-1-(5-phospho-D-ribosyl)imidazole-4-carboxylate + L-aspartate + ATP → (S)-2-[5-Amino-1-(5-phospho-D-ribosyl)imidazole-4-carboxamido]succinate + ADP + H+ + phosphate in the cytosol. phosphoribosylaminoimidazolesuccinocarboxamide synthase (EC 6.3.2.6), encoded by ERR2230097.contigs.RAST.CDS.488.
- ATP + Formate + N1-(5-Phospho-D-ribosyl)glycinamide → ADP + N2-Formyl-N1-(5-phospho-D-ribosyl)glycinamide + H+ + phosphate in the cytosol. GAR transformylase-T (EC 2.1.2.-), encoded by ERR2230097.contigs.RAST.CDS.4584.